Pentose phosphate pathway in Ketogulonicigenium robustum

Class: Carbohydrate degradation. Proteins placed by automatic annotation (unreviewed entries).

Sub-pathway: D-ribose 5-phosphate from D-ribulose 5-phosphate (non-oxidative stage)
Step 1 of 1: ribose-5-phosphate isomerase (EC 5.3.1.6). Genes: rpiA (BVG79_00611, A0A1W6NXS5)
  aldehydo-D-ribose 5-phosphate = D-ribulose 5-phosphate [RHEA:14657]

Sub-pathway: D-glyceraldehyde 3-phosphate and beta-D-fructose 6-phosphate from D-ribose 5-phosphate and D-xylulose 5-phosphate (non-oxidative stage)
Step 2 of 3: transaldolase (EC 2.2.1.2). Genes: talA (BVG79_01482, A0A1W6NZZ9)
  D-sedoheptulose 7-phosphate + D-glyceraldehyde 3-phosphate = D-erythrose 4-phosphate + beta-D-fructose 6-phosphate [RHEA:17053]

Sub-pathway: D-ribulose 5-phosphate from D-glucose 6-phosphate (oxidative stage)
Step 1 of 3: glucose-6-phosphate dehydrogenase (NADP(+)) (EC 1.1.1.49); glucose-6-phosphate dehydrogenase [NAD(P)(+)] (EC 1.1.1.363). Genes: zwf (BVG79_01364, A0A1W6P053)
  D-glucose 6-phosphate + NADP(+) = 6-phospho-D-glucono-1,5-lactone + NADPH + H(+) [RHEA:15841]
Step 2 of 3: 6-phosphogluconolactonase (EC 3.1.1.31). Genes: pgl (BVG79_01363, A0A1W6NZT9)
  6-phospho-D-glucono-1,5-lactone + H2O = 6-phospho-D-gluconate + H(+) [RHEA:12556]
Step 3 of 3: phosphogluconate dehydrogenase (NADP(+)-dependent, decarboxylating) (EC 1.1.1.44). Genes: gntZ (BVG79_00623, A0A1W6NXK1)
  6-phospho-D-gluconate + NADP(+) = D-ribulose 5-phosphate + CO2 + NADPH [RHEA:10116]
